Pathway: Peptidoglycan biosynthesis - Aerococcus sp. Group 1
KEGG pathway aur00550
Organism: Aerococcus sp. Group 1 (Prokaryotes > Bacteria > Bacilli > Aerococcus)
The steps and any description are KEGG's general ones. This genome's genes are matched to them by orthology.
Only part of this genome's gene assignments is listed here.
Class: Metabolism > Glycan biosynthesis and metabolism

Reactions
  UDP-N-acetyl-alpha-D-glucosamine => UDP-N-acetyl-3-(1-carboxyvinyl)-D-glucosamine. Phosphoenolpyruvate + UDP-N-acetyl-alpha-D-glucosamine <=> UDP-N-acetyl-3-(1-carboxyvinyl)-D-glucosamine + Orthophosphate (R00660, EC 2.5.1.7). Catalysed by UDP-N-acetylglucosamine 1-carboxyvinyltransferase: murA (HMPREF9243_0455), murA (HMPREF9243_1261).
  UDP-N-acetyl-3-(1-carboxyvinyl)-D-glucosamine => UDP-N-acetylmuramate. UDP-N-acetylmuramate + NAD+ <=> UDP-N-acetyl-3-(1-carboxyvinyl)-D-glucosamine + NADH + H+ (R03191, EC 1.3.1.98). Catalysed by UDP-N-acetylmuramate dehydrogenase: murB (HMPREF9243_0693).
  UDP-N-acetylmuramate => UDP-N-acetylmuramoyl-L-alanine. ATP + UDP-N-acetylmuramate + L-Alanine <=> ADP + Orthophosphate + UDP-N-acetylmuramoyl-L-alanine (R03193, EC 6.3.2.8). Catalysed by UDP-N-acetylmuramate--alanine ligase: murC (HMPREF9243_0659).
  UDP-N-acetylmuramoyl-L-alanine => UDP-N-acetylmuramoyl-L-alanyl-D-glutamate. ATP + UDP-N-acetylmuramoyl-L-alanine + D-Glutamate <=> ADP + Orthophosphate + UDP-N-acetylmuramoyl-L-alanyl-D-glutamate (R02783, EC 6.3.2.9). Catalysed by UDP-N-acetylmuramoylalanine--D-glutamate ligase: murD (HMPREF9243_1418).
  UDP-N-acetylmuramoyl-L-alanyl-gamma-D-glutamyl-L-lysine + D-Alanyl-D-alanine => UDPMurNAc(oyl-L-Ala-D-gamma-Glu-L-Lys-D-Ala-D-Ala). ATP + UDP-N-acetylmuramoyl-L-alanyl-gamma-D-glutamyl-L-lysine + D-Alanyl-D-alanine <=> ADP + Orthophosphate + UDPMurNAc(oyl-L-Ala-D-gamma-Glu-L-Lys-D-Ala-D-Ala) (R04573, EC 6.3.2.10). Catalysed by UDP-N-acetylmuramoyl-tripeptide--D-alanyl-D-alanine ligase: murF (HMPREF9243_0462).
  UDPMurNAc(oyl-L-Ala-D-gamma-Glu-L-Lys-D-Ala-D-Ala) + di-trans,poly-cis-Undecaprenyl phosphate => MurAc(oyl-L-Ala-D-gamma-Glu-L-Lys-D-Ala-D-Ala)-diphospho-undecaprenol. UDPMurNAc(oyl-L-Ala-D-gamma-Glu-L-Lys-D-Ala-D-Ala) + di-trans,poly-cis-Undecaprenyl phosphate <=> UMP + MurAc(oyl-L-Ala-D-gamma-Glu-L-Lys-D-Ala-D-Ala)-diphospho-undecaprenol (R05629, EC 2.7.8.13). Catalysed by phospho-N-acetylmuramoyl-pentapeptide-transferase: mraY (HMPREF9243_1419).
  MurAc(oyl-L-Ala-D-gamma-Glu-L-Lys-D-Ala-D-Ala)-diphospho-undecaprenol => Undecaprenyl-diphospho-N-acetylmuramoyl-(N-acetylglucosamine)-L-alanyl-gamma-D-glutamyl-L-lysyl-D-alanyl-D-alanine. MurAc(oyl-L-Ala-D-gamma-Glu-L-Lys-D-Ala-D-Ala)-diphospho-undecaprenol + UDP-N-acetyl-alpha-D-glucosamine <=> Undecaprenyl-diphospho-N-acetylmuramoyl-(N-acetylglucosamine)-L-alanyl-gamma-D-glutamyl-L-lysyl-D-alanyl-D-alanine + UDP (R05662, EC 2.4.1.227). Catalysed by UDP-N-acetylglucosamine--N-acetylmuramyl-(pentapeptide) pyrophosphoryl-undecaprenol N-acetylglucosamine transferase: murG (HMPREF9243_1417).
  Undecaprenyl-diphospho-N-acetylmuramoyl-(N-acetylglucosamine)-L-alanyl-gamma-D-glutamyl-L-lysyl-D-alanyl-D-alanine => Undecaprenyl-diphospho-N-acetylmuramoyl-(N-acetylglucosamine)-L-alanyl-D-isoglutaminyl-L-lysyl-D-alanyl-D-alanine. ATP + Undecaprenyl-diphospho-N-acetylmuramoyl-(N-acetylglucosamine)-L-alanyl-gamma-D-glutamyl-L-lysyl-D-alanyl-D-alanine + Ammonia <=> ADP + Orthophosphate + Undecaprenyl-diphospho-N-acetylmuramoyl-(N-acetylglucosamine)-L-alanyl-D-isoglutaminyl-L-lysyl-D-alanyl-D-alanine (R05030, EC 6.3.5.13). Catalysed by lipid II isoglutaminyl synthase (glutamine-hydrolysing): HMPREF9243_1268; lipid II isoglutaminyl synthase (glutamine-hydrolysing): HMPREF9243_1269.
  Undecaprenyl-diphospho-N-acetylmuramoyl-(N-acetylglucosamine)-L-alanyl-D-isoglutaminyl-L-lysyl-D-alanyl-D-alanine => Undecaprenyl-diphospho-N-acetylmuramoyl-(N-acetylglucosamine)-L-alanyl-D-isoglutaminyl-L-lysyl-(glycyl)-D-alanyl-D-alanine. Glycyl-tRNA(Gly) + Undecaprenyl-diphospho-N-acetylmuramoyl-(N-acetylglucosamine)-L-alanyl-D-isoglutaminyl-L-lysyl-D-alanyl-D-alanine <=> tRNA(Gly) + Undecaprenyl-diphospho-N-acetylmuramoyl-(N-acetylglucosamine)-L-alanyl-D-isoglutaminyl-L-lysyl-(glycyl)-D-alanyl-D-alanine (R08776, EC 2.3.2.16). Catalysed by peptidoglycan pentaglycine glycine transferase (the first glycine): femX (HMPREF9243_0081).
  Undecaprenyl-diphospho-N-acetylmuramoyl-(N-acetylglucosamine)-L-alanyl-gamma-D-glutamyl-L-lysyl-(L-alanyl)-D-alanyl-D-alanine => Undecaprenyl-diphospho-N-acetylmuramoyl-(N-acetylglucosamine)-L-alanyl-gamma-D-glutamyl-L-lysyl-(L-alanyl-L-alanyl)-D-alanyl-D-alanine. L-Alanyl-tRNA + Undecaprenyl-diphospho-N-acetylmuramoyl-(N-acetylglucosamine)-L-alanyl-gamma-D-glutamyl-L-lysyl-(L-alanyl)-D-alanyl-D-alanine <=> tRNA(Ala) + Undecaprenyl-diphospho-N-acetylmuramoyl-(N-acetylglucosamine)-L-alanyl-gamma-D-glutamyl-L-lysyl-(L-alanyl-L-alanyl)-D-alanyl-D-alanine (R08780, EC 2.3.2.-). Catalysed by alanine adding enzyme: HMPREF9243_1543.
  UDP-N-acetylmuramoyl-L-alanyl-gamma-D-glutamyl-meso-2,6-diaminopimelate + D-Alanyl-D-alanine => UDP-N-acetylmuramoyl-L-alanyl-D-glutamyl-6-carboxy-L-lysyl-D-alanyl-D-alanine. ATP + UDP-N-acetylmuramoyl-L-alanyl-gamma-D-glutamyl-meso-2,6-diaminopimelate + D-Alanyl-D-alanine <=> ADP + Orthophosphate + UDP-N-acetylmuramoyl-L-alanyl-D-glutamyl-6-carboxy-L-lysyl-D-alanyl-D-alanine (R04617, EC 6.3.2.10). Catalysed by UDP-N-acetylmuramoyl-tripeptide--D-alanyl-D-alanine ligase: murF.
  UDP-N-acetylmuramoyl-L-alanyl-D-glutamyl-6-carboxy-L-lysyl-D-alanyl-D-alanine + di-trans,poly-cis-Undecaprenyl phosphate => Undecaprenyl-diphospho-N-acetylmuramoyl-L-alanyl-D-glutamyl-meso-2,6-diaminopimeloyl-D-alanyl-D-alanine. UDP-N-acetylmuramoyl-L-alanyl-D-glutamyl-6-carboxy-L-lysyl-D-alanyl-D-alanine + di-trans,poly-cis-Undecaprenyl phosphate <=> UMP + Undecaprenyl-diphospho-N-acetylmuramoyl-L-alanyl-D-glutamyl-meso-2,6-diaminopimeloyl-D-alanyl-D-alanine (R05630, EC 2.7.8.13). Catalysed by phospho-N-acetylmuramoyl-pentapeptide-transferase: mraY.
  Undecaprenyl-diphospho-N-acetylmuramoyl-L-alanyl-D-glutamyl-meso-2,6-diaminopimeloyl-D-alanyl-D-alanine => Undecaprenyl-diphospho-N-acetylmuramoyl-(N-acetylglucosamine)-L-alanyl-D-glutamyl-meso-2,6-diaminopimeloyl-D-alanyl-D-alanine. Undecaprenyl-diphospho-N-acetylmuramoyl-L-alanyl-D-glutamyl-meso-2,6-diaminopimeloyl-D-alanyl-D-alanine + UDP-N-acetyl-alpha-D-glucosamine <=> Undecaprenyl-diphospho-N-acetylmuramoyl-(N-acetylglucosamine)-L-alanyl-D-glutamyl-meso-2,6-diaminopimeloyl-D-alanyl-D-alanine + UDP (R05032, EC 2.4.1.227). Catalysed by UDP-N-acetylglucosamine--N-acetylmuramyl-(pentapeptide) pyrophosphoryl-undecaprenol N-acetylglucosamine transferase: murG.
  UDP-N-acetyl-3-(1-carboxyvinyl)-D-glucosamine => UDP-N-acetylmuramate. UDP-N-acetylmuramate + NADP+ <=> UDP-N-acetyl-3-(1-carboxyvinyl)-D-glucosamine + NADPH + H+ (R03192, EC 1.3.1.98). Catalysed by UDP-N-acetylmuramate dehydrogenase: murB.
  D-Alanine <=> D-Alanyl-D-alanine. ATP + 2 D-Alanine <=> ADP + Orthophosphate + D-Alanyl-D-alanine (R01150, EC 6.3.2.4). Catalysed by D-alanine-D-alanine ligase: HMPREF9243_0461.
  di-trans,poly-cis-Undecaprenol => di-trans,poly-cis-Undecaprenyl phosphate. ATP + di-trans,poly-cis-Undecaprenol <=> ADP + di-trans,poly-cis-Undecaprenyl phosphate (R05626, EC 2.7.1.66). Catalysed by undecaprenol kinase: HMPREF9243_1036.
  trans,trans-Farnesyl diphosphate => di-trans,poly-cis-Undecaprenyl diphosphate. trans,trans-Farnesyl diphosphate + 8 Isopentenyl diphosphate <=> di-trans,poly-cis-Undecaprenyl diphosphate + 8 Diphosphate (R06447, EC 2.5.1.31). Catalysed by undecaprenyl diphosphate synthase: uppS (HMPREF9243_1149).
  di-trans,poly-cis-Undecaprenyl diphosphate => di-trans,poly-cis-Undecaprenyl phosphate. di-trans,poly-cis-Undecaprenyl diphosphate + H2O <=> di-trans,poly-cis-Undecaprenyl phosphate + Orthophosphate (R05627, EC 3.6.1.27). Catalysed by undecaprenyl-diphosphatase: uppP (HMPREF9243_1272).

Other genes on the map
  HMPREF9243_1587: cell cycle protein, FtsW/RodA/SpoVE family [K03588; EC 2.4.99.28]
  HMPREF9243_0700: transglycosylase [K03693]
  HMPREF9243_1232: penicillin-binding protein, 1A family [K05366; EC 2.4.99.28, 3.4.16.4]
  HMPREF9243_0904: cell cycle protein, FtsW/RodA/SpoVE family [K05837; EC 2.4.99.28]
  HMPREF9243_0086: serine-type D-Ala-D-Ala carboxypeptidase [K07258; EC 3.4.16.4]
  HMPREF9243_1639: serine-type D-Ala-D-Ala carboxypeptidase [K07260; EC 3.4.17.14]
  HMPREF9243_1420: penicillin-binding protein, transpeptidase domain protein [K08724]
  HMPREF9243_0643: penicillin-binding protein, 1A family [K12555; EC 2.4.99.28, 3.4.16.4]
  HMPREF9243_1507: penicillin-binding protein, transpeptidase domain protein [K21465]
